A KEGG organism pathway
Organism: Mycolicibacterium senegalense (Prokaryotes > Bacteria > Actinomycetota > Mycolicibacterium)
The steps and any description are KEGG's general ones. This genome's genes are matched to them by orthology.

Genes:
- K3U95_20000: ATP-dependent DNA helicase UvrD2 [K03657; EC 5.6.2.4]
- K3U95_20070: ATP-dependent helicase [K03657; EC 5.6.2.4]
- pcrA (K3U95_23175): DNA helicase PcrA [K03657; EC 5.6.2.4]
- xseA (K3U95_21780): exodeoxyribonuclease VII large subunit [K03601; EC 3.1.11.6]
- K3U95_21785: exodeoxyribonuclease VII small subunit [K03602; EC 3.1.11.6]
- K3U95_10045: single-stranded DNA-binding protein [K03111]
- K3U95_28720: single-stranded DNA-binding protein [K03111]
- dnaE (K3U95_12165): DNA polymerase III subunit alpha [K02337; EC 2.7.7.7]
- dnaN (K3U95_00010): DNA polymerase III subunit beta [K02338; EC 2.7.7.7]
- K3U95_26965: DNA polymerase III subunits gamma/tau [K02343; EC 2.7.7.7]
- holA (K3U95_10435): DNA polymerase III subunit delta [K02340; EC 2.7.7.7]
- K3U95_26275: DNA polymerase III subunit delta' [K02341; EC 2.7.7.7]
- K3U95_15570: DEDD exonuclease domain-containing protein [K02342; EC 2.7.7.7]
- K3U95_26910: DEDDh family exonuclease [K02342; EC 2.7.7.7]
- ligA (K3U95_18430): NAD-dependent DNA ligase LigA [K01972; EC 6.5.1.2]

Name of this pathway: Mismatch repair - Mycolicibacterium senegalense
KEGG pathway msen03430
Class: Genetic Information Processing > Replication and repair

DNA mismatch repair (MMR) is a highly conserved biological pathway that plays a key role in maintaining genomic stability. MMR corrects DNA mismatches generated during DNA replication, thereby preventing mutations from becoming permanent in dividing cells. MMR also suppresses homologous recombination and was recently shown to play a role in DNA damage signaling. Defects in MMR are associated with genome-wide instability, predisposition to certain types of cancer including HNPCC, resistance to certain chemotherapeutic agents, and abnormalities in meiosis and sterility in mammalian systems. The Escherichia coli MMR pathway has been extensively studied and is well characterized. In E. coli, the mismatch-activated MutS-MutL-ATP complex licenses MutH to incise the nearest unmethylated GATC sequence. UvrD and an exonuclease generate a gap. This gap is filled by pol III and DNA ligase. The GATC sites are then methylated by Dam. Several human MMR proteins have been identified based on their homology to E. coli MMR proteins. These include human homologs of MutS and MutL. Although E. coli MutS and MutL proteins are homodimers, human MutS and MutL homologs are heterodimers. The role of hemimethylated dGATC sites as a signal for strand discrimination is not conserved from E. coli to human. Human MMR is presumed to be nick-directed in vivo, and is thought to discriminate daughter and template strands using a strand-specific nick.
